# Folate biosynthesis - Aquifex aeolicus
KEGG pathway aae00790
Organism: Aquifex aeolicus (Prokaryotes > Bacteria > Aquificota > Aquifex)
The steps and any description are KEGG's general ones. This genome's genes are matched to them by orthology.
Class: Metabolism > Metabolism of cofactors and vitamins

[PreQ1 biosynthesis, GTP => 7-Aminomethyl-7-deazaguanine (module M00988, complete in this genome)]
Step 1: GTP => Formamidopyrimidine nucleoside triphosphate. GTP + H2O <=> Formamidopyrimidine nucleoside triphosphate (R00428, EC 3.5.4.16). Catalysed by GTP cyclohydrolase IA: folE (aq_239).
Step 2: Formamidopyrimidine nucleoside triphosphate => 2,5-Diaminopyrimidine nucleoside triphosphate. Formamidopyrimidine nucleoside triphosphate + H2O <=> 2,5-Diaminopyrimidine nucleoside triphosphate + Formate (R05046, EC 3.5.4.16). Catalysed by GTP cyclohydrolase IA: folE.
Step 3: 2,5-Diaminopyrimidine nucleoside triphosphate <=> 2,5-Diamino-6-(5'-triphosphoryl-3',4'-trihydroxy-2'-oxopentyl)-amino-4-oxopyrimidine (R05048, EC 3.5.4.16). Catalysed by GTP cyclohydrolase IA: folE.
Step 4: 2,5-Diamino-6-(5'-triphosphoryl-3',4'-trihydroxy-2'-oxopentyl)-amino-4-oxopyrimidine => 7,8-Dihydroneopterin 3'-triphosphate. 7,8-Dihydroneopterin 3'-triphosphate + H2O <=> 2,5-Diamino-6-(5'-triphosphoryl-3',4'-trihydroxy-2'-oxopentyl)-amino-4-oxopyrimidine (R04639, EC 3.5.4.16). Catalysed by GTP cyclohydrolase IA: folE.
Step 5: 7,8-Dihydroneopterin 3'-triphosphate => 6-Carboxy-5,6,7,8-tetrahydropterin. 7,8-Dihydroneopterin 3'-triphosphate + H2O <=> 6-Carboxy-5,6,7,8-tetrahydropterin + Acetaldehyde + Triphosphate (R09959, EC 4.1.2.50). Catalysed by 6-pyruvoyltetrahydropterin/6-carboxytetrahydropterin synthase: aq_269, aq_853.
Step 6: 6-Carboxy-5,6,7,8-tetrahydropterin => 7-Carboxy-7-carbaguanine. 6-Carboxy-5,6,7,8-tetrahydropterin <=> 7-Carboxy-7-carbaguanine + Ammonia (R10002, EC 4.3.99.3). Catalysed by 7-carboxy-7-deazaguanine synthase: aq_2035.
Step 7: 7-Carboxy-7-carbaguanine => 7-Cyano-7-carbaguanine. 2 ATP + Ammonia + 7-Carboxy-7-carbaguanine <=> 2 AMP + 2 Diphosphate + 7-Cyano-7-carbaguanine (R09978, EC 6.3.4.20). Catalysed by 7-cyano-7-deazaguanine synthase: exsB (aq_831), aq_848.
Step 8: 7-Cyano-7-carbaguanine => 7-Aminomethyl-7-carbaguanine. 7-Aminomethyl-7-carbaguanine + 2 NADP+ <=> 7-Cyano-7-carbaguanine + 2 NADPH + 2 H+ (R07605, EC 1.7.1.13). Catalysed by 7-cyano-7-deazaguanine reductase: aq_931.

[Molybdenum cofactor biosynthesis, GTP => molybdenum cofactor (module M00880, complete in this genome)]
Step 1: GTP => (8S)-3',8-Cyclo-7,8-dihydroguanosine 5'-triphosphate. GTP + S-Adenosyl-L-methionine + Reduced acceptor <=> (8S)-3',8-Cyclo-7,8-dihydroguanosine 5'-triphosphate + 5'-Deoxyadenosine + L-Methionine + Acceptor (R09394, EC 4.1.99.22). Catalysed by GTP 3',8-cyclase: moaA (aq_2183).
Step 2: (8S)-3',8-Cyclo-7,8-dihydroguanosine 5'-triphosphate => Precursor Z. (8S)-3',8-Cyclo-7,8-dihydroguanosine 5'-triphosphate + H2O <=> Precursor Z + Diphosphate (R11372, EC 4.6.1.17). Catalysed by cyclic pyranopterin monophosphate synthase: moaC (aq_527).
Step 3: Precursor Z => Molybdopterin. Precursor Z + 2 Thiocarboxy-[sulfur-carrier protein] <=> Molybdopterin + 2 Sulfur-carrier protein (R09395, EC 2.8.1.12). Catalysed by molybdopterin synthase catalytic subunit: moaE (aq_2181).
Step 4: Molybdopterin => Adenylated molybdopterin. ATP + Molybdopterin <=> Diphosphate + Adenylated molybdopterin (R09726, EC 2.7.7.75). Catalysed by molybdopterin adenylyltransferase: mog (aq_061).
Step 5: Adenylated molybdopterin => Molybdoenzyme molybdenum cofactor. Adenylated molybdopterin + Molybdate <=> Molybdoenzyme molybdenum cofactor + AMP + H2O (R09735, EC 2.10.1.1). Catalysed by molybdopterin molybdotransferase: moeA1 (aq_030).

[Further reactions]
  6-(Hydroxymethyl)-7,8-dihydropterin => 6-Hydroxymethyl-7,8-dihydropterin diphosphate. ATP + 6-(Hydroxymethyl)-7,8-dihydropterin <=> AMP + 6-Hydroxymethyl-7,8-dihydropterin diphosphate (R03503, EC 2.7.6.3). Catalysed by 2-amino-4-hydroxy-6-hydroxymethyldihydropteridine diphosphokinase: folK (aq_162).
  6-(Hydroxymethyl)-7,8-dihydropterin => Dihydropteroate. 6-(Hydroxymethyl)-7,8-dihydropterin + 4-Aminobenzoate <=> Dihydropteroate + H2O (R03066, EC 2.5.1.15). Catalysed by dihydropteroate synthase: folP (aq_1468).
  6-Hydroxymethyl-7,8-dihydropterin diphosphate => Dihydropteroate. 6-Hydroxymethyl-7,8-dihydropterin diphosphate + 4-Aminobenzoate <=> Diphosphate + Dihydropteroate (R03067, EC 2.5.1.15). Catalysed by dihydropteroate synthase: folP.
  Dihydropteroate => Dihydrofolate. ATP + Dihydropteroate + L-Glutamate <=> ADP + Orthophosphate + Dihydrofolate (R02237, EC 6.3.2.12, 6.3.2.17). Catalysed by dihydrofolate synthase / folylpolyglutamate synthase: folC (aq_2045).
  GTP => 2,5-Diamino-6-(5-phospho-D-ribosylamino)pyrimidin-4(3H)-one. GTP + 4 H2O <=> Formate + 2,5-Diamino-6-(5-phospho-D-ribosylamino)pyrimidin-4(3H)-one + 2 Orthophosphate (R00425, EC 3.5.4.25). Catalysed by 3,4-dihydroxy 2-butanone 4-phosphate synthase / GTP cyclohydrolase II: ribA (aq_350).
  7,8-Dihydroneopterin 3'-triphosphate => 6-Pyruvoyltetrahydropterin. 7,8-Dihydroneopterin 3'-triphosphate <=> 6-Pyruvoyltetrahydropterin + Triphosphate (R04286, EC 4.2.3.12). Catalysed by 6-pyruvoyltetrahydropterin/6-carboxytetrahydropterin synthase: aq_269, aq_853.
  Tetrahydrofolate <=> THF-L-glutamate. ATP + Tetrahydrofolate + L-Glutamate <=> ADP + Orthophosphate + THF-L-glutamate (R00942, EC 6.3.2.17). Catalysed by dihydrofolate synthase / folylpolyglutamate synthase: folC.
  4a-Hydroxytetrahydrobiopterin => Dihydrobiopterin. 4a-Hydroxytetrahydrobiopterin <=> Dihydrobiopterin + H2O (R04734, EC 4.2.1.96). Catalysed by 4a-hydroxytetrahydrobiopterin dehydratase: phhB (aq_049).
  Molybdoenzyme molybdenum cofactor => Guanylyl molybdenum cofactor. Molybdoenzyme molybdenum cofactor + GTP <=> Guanylyl molybdenum cofactor + Diphosphate (R11581, EC 2.7.7.77). Catalysed by molybdenum cofactor guanylyltransferase: mobA (aq_1419).
  Chorismate => 4-Amino-4-deoxychorismate. Chorismate + L-Glutamine <=> 4-Amino-4-deoxychorismate + L-Glutamate (R01716, EC 2.6.1.85). Catalysed by para-aminobenzoate synthetase component I: pabB (aq_1144).
  4-Amino-4-deoxychorismate => 4-Aminobenzoate. 4-Amino-4-deoxychorismate <=> 4-Aminobenzoate + Pyruvate (R05553, EC 4.1.3.38). Catalysed by 4-amino-4-deoxychorismate lyase: pabC (aq_1606).
  THF-polyglutamate <=> THF-polyglutamate. ATP + THF-polyglutamate(n) + L-Glutamate <=> ADP + Orthophosphate + THF-polyglutamate(n+1) (R04241, EC 6.3.2.17). Catalysed by dihydrofolate synthase / folylpolyglutamate synthase: folC.

[Compounds on the reference map, across all species]
GTP; Tetrahydrofolate; 5-Phospho-alpha-D-ribose 1-diphosphate; 4-Hydroxybenzoate; Chorismate; Glycolaldehyde; Dihydrobiopterin; Tetrahydrobiopterin; Dihydrofolate; Folate; 4-Aminobenzoate; Sepiapterin; Dihydropteroate; 5,6,7,8-Tetrahydromethanopterin; 6-(Hydroxymethyl)-7,8-dihydropterin; 2,5-Diamino-6-(5-phospho-D-ribosylamino)pyrimidin-4(3H)-one; Pyrimidodiazepine; 7,8-Dihydrobiopterin; THF-polyglutamate; 6-Pyruvoyltetrahydropterin; 6-Lactoyl-5,6,7,8-tetrahydropterin; 6-Hydroxymethyl-7,8-dihydropterin diphosphate; 7,8-Dihydroneopterin; 7,8-Dihydroneopterin 3'-triphosphate; Formamidopyrimidine nucleoside triphosphate; 2,5-Diaminopyrimidine nucleoside triphosphate; Molybdopterin; Dihydroneopterin phosphate; Neopterin; 7,8-Dihydromethanopterin; 2,5-Diamino-6-(5'-triphosphoryl-3',4'-trihydroxy-2'-oxopentyl)-amino-4-oxopyrimidine; Biopterin; THF-L-glutamate; 4-Amino-4-deoxychorismate; 4a-Hydroxytetrahydrobiopterin; 7-Cyano-7-carbaguanine; 7-Aminomethyl-7-carbaguanine; Molybdoenzyme molybdenum cofactor; Precursor Z; Tetrahydrosarcinapterin; Adenylated molybdopterin; Guanylyl molybdenum cofactor; 6-Carboxy-5,6,7,8-tetrahydropterin; 7-Carboxy-7-carbaguanine; L-threo-Tetrahydrobiopterin; 4-(beta-D-Ribofuranosyl)aniline 5'-phosphate; N-[(7,8-Dihydropterin-6-yl)methyl]-4-(beta-D-ribofuranosyl)aniline 5'-phosphate; 7,8-Dihydroneopterin 2'-phosphate; 7,8-Dihydroneopterin 2',3'-cyclic phosphate; 5,6,7,8-Tetrahydromonapterin; 7,8-Dihydromonapterin; 7,8-Dihydroxanthopterin; 7,8-Dihydromonapterin 3'-triphosphate; 4-(beta-D-Ribofuranosyl)phenol 5'-phosphate; (8S)-3',8-Cyclo-7,8-dihydroguanosine 5'-triphosphate; Cytidylyl molybdenum cofactor; Thio-molybdenum cofactor; 6-(1'-Hydroxy-2'-oxopropyl)-tetrahydropterin

[Modules complete in this genome]
  Molybdenum cofactor biosynthesis, GTP => molybdenum cofactor (M00880)
  PreQ1 biosynthesis, GTP => 7-Aminomethyl-7-deazaguanine (M00988)

[Related pathways]
  Purine metabolism; Phenylalanine, tyrosine and tryptophan biosynthesis; One carbon pool by folate; Methane metabolism
